# Nucleotide excision repair - Lactobacillus gallinarum
KEGG pathway lgl03420
Organism: Lactobacillus gallinarum (Prokaryotes > Bacteria > Bacilli > Lactobacillus)
Projected from a reference pathway through KEGG orthologs, so not all of it need apply to this organism.
Class: Genetic Information Processing > Replication and repair

Genes:
* AO203_06195: ABC-ATPase UvrA [K03701]
* AO203_06190: excinuclease ABC subunit B [K03702]
* AO203_07680: excinuclease ABC subunit C [K03703]
* AO203_04405: ATP-dependent DNA helicase [K03657; EC 5.6.2.4]
* AO203_05360: ATP-dependent DNA helicase PcrA [K03657; EC 5.6.2.4]
* AO203_11445: DNA polymerase I [K02335; EC 2.7.7.7]
* AO203_05365: DNA ligase [K01972; EC 6.5.1.2]
